Glycine biosynthesis in Collimonas arenae

Class: Amino-acid biosynthesis. Proteins placed by automatic annotation (unreviewed entries).

Sub-pathway: glycine from L-serine
Step 1 of 1: glycine hydroxymethyltransferase (EC 2.1.2.1). Genes: glyA (LT85_1454, A0A0A1FCN3), glyA (LT85_3891, A0A0A1FHD2), glyA (CAter282_3406, A0A127QM72)
  (6R)-5,10-methylene-5,6,7,8-tetrahydrofolate + glycine + H2O = (6S)-5,6,7,8-tetrahydrofolate + L-serine [RHEA:15481]
